Sphingolipid metabolism - Parabacteroides sp. CT06
KEGG pathway parc00600
Organism: Parabacteroides sp. CT06 (Prokaryotes > Bacteria > Bacteroidota > Parabacteroides)
Derived from the reference map by orthology, which does not show that the pathway is active here.
Class: Metabolism > Lipid metabolism

[Reactions]
- Digalactosylceramide => Galactosylceramide. Digalactosylceramide + H2O <=> Galactosylceramide + D-Galactose (R04019, EC 3.2.1.22). Catalysed by alpha-galactosidase: CI960_03555, CI960_12805.
- Sulfatide => Galactosylceramide. Sulfatide + H2O <=> Galactosylceramide + Sulfate (R04856, EC 3.1.6.1, 3.1.6.8). Catalysed by arylsulfatase: CI960_19260; arylsulfatase A: CI960_16820, CI960_17800.
- Glucosylceramide => N-Acylsphingosine. Glucosylceramide + H2O <=> D-Glucose + N-Acylsphingosine (R01498, EC 3.2.1.45). Catalysed by glucosylceramidase: CI960_05355, CI960_02385.
- Lactosylceramide => Glucosylceramide. Lactosylceramide + H2O <=> Glucosylceramide + D-Galactose (R03355, EC 3.2.1.23). Catalysed by beta-galactosidase: CI960_04560, CI960_14985, CI960_08630, CI960_21710.
- Lactosylceramide sulfate => Lactosylceramide. Lactosylceramide sulfate + H2O <=> Lactosylceramide + Sulfate (R12961, EC 3.1.6.8). Catalysed by arylsulfatase A: CI960_16820, CI960_17800.
- Gangliotriaosylceramide-II3 sulfate => Lactosylceramide sulfate. Gangliotriaosylceramide-II3 sulfate + H2O <=> Lactosylceramide sulfate + N-Acetyl-D-galactosamine (R12963, EC 3.2.1.52). Catalysed by hexosaminidase: CI960_18855, CI960_10525, CI960_07280, CI960_03350.
- GM4 => Galactosylceramide. Galactosylceramide + N-Acetylneuraminate <=> GM4 + H2O (R04018, EC 3.2.1.18). Catalysed by sialidase-1: CI960_20965.
- Globoside => alpha-D-Galactosyl-(1->4)-beta-D-galactosyl-(1->4)-beta-D-glucosyl-(1<->1)-ceramide. alpha-D-Galactosyl-(1->4)-beta-D-galactosyl-(1->4)-beta-D-glucosyl-(1<->1)-ceramide + N-Acetyl-D-galactosamine <=> Globoside + H2O (R04184, EC 3.2.1.52). Catalysed by hexosaminidase: CI960_18855, CI960_10525, CI960_07280, CI960_03350.
- alpha-D-Galactosyl-(1->4)-beta-D-galactosyl-(1->4)-beta-D-glucosyl-(1<->1)-ceramide => Lactosylceramide. alpha-D-Galactosyl-(1->4)-beta-D-galactosyl-(1->4)-beta-D-glucosyl-(1<->1)-ceramide + H2O <=> D-Galactose + Lactosylceramide (R03618, EC 3.2.1.22). Catalysed by alpha-galactosidase: CI960_03555, CI960_12805.
- N-Acetyl-D-galactosaminyl-(N-acetylneuraminyl)-D-galactosyl-D-glucosylceramide => GM3. N-Acetyl-D-galactosaminyl-(N-acetylneuraminyl)-D-galactosyl-D-glucosylceramide + H2O <=> GM3 + N-Acetyl-D-galactosamine (R04586, EC 3.2.1.52). Catalysed by hexosaminidase: CI960_18855, CI960_10525, CI960_07280, CI960_03350.
- GM3 => Lactosylceramide. Lactosylceramide + N-Acetylneuraminate <=> GM3 + H2O (R03491, EC 3.2.1.18). Catalysed by sialidase-1: CI960_20965.
- GA2 => Lactosylceramide. GA2 + H2O <=> Lactosylceramide + N-Acetyl-D-galactosamine (R03492, EC 3.2.1.52). Catalysed by hexosaminidase: CI960_18855, CI960_10525, CI960_07280, CI960_03350.
- D-Glucosylsphingosine => Sphingosine. D-Glucosylsphingosine + H2O <=> D-Glucose + Sphingosine (R13178, EC 3.2.1.45). Catalysed by glucosylceramidase: CI960_05355, CI960_02385.
